L-asparagine biosynthesis in Scophthalmus maximus

Class: Amino-acid biosynthesis. Proteins placed by automatic annotation (unreviewed entries).

Sub-pathway: L-asparagine from L-aspartate (L-Gln route)
Step 1 of 1: asparagine synthase (glutamine-hydrolyzing) (EC 6.3.5.4). Genes: SMAX5B_009603 (A0A2U9CYZ8)
  L-aspartate + L-glutamine + ATP + H2O = L-asparagine + L-glutamate + AMP + diphosphate + H(+) [RHEA:12228]
